AMP biosynthesis via de novo pathway in Duncaniella dubosii

Class: Purine metabolism. Proteins placed by automatic annotation (unreviewed entries).

Sub-pathway: AMP from IMP
Step 1 of 2: adenylosuccinate synthase (EC 6.3.4.4). Genes: purA (E7747_14115, A0A4P7W5L6)
  IMP + L-aspartate + GTP = N(6)-(1,2-dicarboxyethyl)-AMP + GDP + phosphate + 2 H(+) [RHEA:15753]
Step 2 of 2: adenylosuccinate lyase (EC 4.3.2.2). Genes: purB (E7747_01930, A0A4P7W008)
  (2S)-2-[5-amino-1-(5-phospho-beta-D-ribosyl)imidazole-4-carboxamido]succinate = 5-amino-1-(5-phospho-beta-D-ribosyl)imidazole-4-carboxamide + fumarate [RHEA:23920]
  N(6)-(1,2-dicarboxyethyl)-AMP = fumarate + AMP [RHEA:16853]
